A KEGG organism pathway
Organism: Epinephelus fuscoguttatus (brown-marbled grouper) (Eukaryotes > Animals > Fishes > other Teleostei)
Genes are placed on KEGG's reference pathway by orthology. The organism may not use every step.

## Genes
pikfyve (125899690): 1-phosphatidylinositol-3-phosphate 5-kinase [K00921; EC 2.7.1.150]
lipf (125880441): lysosomal acid lipase/cholesteryl ester hydrolase [K01052; EC 3.1.1.13]
nagpa (125893900): N-acetylglucosamine-1-phosphodiester alpha-N-acetylglucosaminidase [K01125; EC 3.1.4.45]
galns (125902169): N-acetylgalactosamine-6-sulfatase [K01132; EC 3.1.6.4]
arsa (125886725): arylsulfatase A [K01134; EC 3.1.6.8]
125905687: arylsulfatase B [K01135; EC 3.1.6.12]
ids (125894451): iduronate 2-sulfatase [K01136; EC 3.1.6.13]
gnsa (125883100): N-acetylglucosamine-6-sulfatase [K01137; EC 3.1.6.14]
gnsb (125906066): N-acetylglucosamine-6-sulfatase [K01137; EC 3.1.6.14]
dnase2 (125892827): deoxyribonuclease II [K01158; EC 3.1.22.1]
dnase2b (125896273): deoxyribonuclease II [K01158; EC 3.1.22.1]
125896391: deoxyribonuclease II [K01158; EC 3.1.22.1]
neu1 (125904526): sialidase-1 isoform X1 [K01186; EC 3.2.1.18]
gla (125894122): alpha-galactosidase A [K01189; EC 3.2.1.22]
manba (125900839): beta-mannosidase [K01192; EC 3.2.1.25]
gusb (125897941): beta-glucuronidase [K01195; EC 3.2.1.31]
125882804: hyaluronidase PH-20-like [K01197; EC 3.2.1.35]
hyal4 (125887424): hyaluronidase-4 [K01197; EC 3.2.1.35]
125887426: hyaluronidase PH-20-like [K01197; EC 3.2.1.35]
125887427: hyaluronidase PH-20-like [K01197; EC 3.2.1.35]
hyal6 (125887859): hyaluronoglucosaminidase 6 [K01197; EC 3.2.1.35]
hyal2a (125890787): hyaluronidase-2 [K01197; EC 3.2.1.35]
hyal1 (125890795): hyaluronidase-1 [K01197; EC 3.2.1.35]
si:dkey-72l14.3 (125891121): glyco_hydro_56 domain-containing protein [K01197; EC 3.2.1.35]
hyal3 (125891126): hyaluronidase-3 [K01197; EC 3.2.1.35]
hyal2b (125893631): hyaluronidase-2 [K01197; EC 3.2.1.35]
gba1 (125892582): lysosomal acid glucosylceramidase [K01201; EC 3.2.1.45]
galcb (125900948): galactocerebrosidase isoform X1 [K01202; EC 3.2.1.46]
125892867: alpha-N-acetylgalactosaminidase-like [K01204; EC 3.2.1.49]
125896852: alpha-N-acetylgalactosaminidase-like [K01204; EC 3.2.1.49]
naglu (125880993): alpha-N-acetylglucosaminidase [K01205; EC 3.2.1.50]
125905098: tissue alpha-L-fucosidase-like [K01206; EC 3.2.1.51]
idua (125890999): L-iduronidase [K01217; EC 3.2.1.76]
ctsc (125888772): dipeptidyl peptidase 1 [K01275; EC 3.4.14.1]
tpp1 (125901014): tripeptidyl-peptidase I [K01279; EC 3.4.14.9]
ctsbb (125896924): cathepsin Bb isoform X1 [K01363; EC 3.4.22.1]
ctsba (125903157): cathepsin B [K01363; EC 3.4.22.1]
ctsla (125890133): cathepsin La [K01365; EC 3.4.22.15]
cts12 (125896217): procathepsin L [K01365; EC 3.4.22.15]
ctsl.1 (125900571): cathepsin L.1 [K01365; EC 3.4.22.15]
ctsh (125888044): pro-cathepsin H [K01366; EC 3.4.22.16]
125906114: cathepsin H [K01366; EC 3.4.22.16]
125892608: cathepsin S [K01368; EC 3.4.22.27]
125904820: cathepsin S [K01368; EC 3.4.22.27]
lgmn (125900579): legumain [K01369; EC 3.4.22.34]
ctsk (125892610): cathepsin K [K01371; EC 3.4.22.38]
125904819: cathepsin K [K01371; EC 3.4.22.38]
ctsf (125894517): cathepsin F [K01373; EC 3.4.22.41]
ctso (125894037): cathepsin O [K01374; EC 3.4.22.42]
napsa (125879114): napsin-A [K01379; EC 3.4.23.5]
ctsd (125881052): cathepsin D [K01379; EC 3.4.23.5]
nots (125883124): cathepsin E [K01382; EC 3.4.23.34]
aga (125894042): N4-(beta-N-acetylglucosaminyl)-L-asparaginase [K01444; EC 3.5.1.26]
sgsh (125884186): N-sulfoglucosamine sulfohydrolase [K01565; EC 3.10.1.1]
atp6v1h (125901879): V-type H+-transporting ATPase subunit H [K02144]
atp6v1ab (125881660): V-type H+-transporting ATPase subunit A [K02145; EC 7.1.2.2]
125898719: V-type H+-transporting ATPase subunit A [K02145; EC 7.1.2.2]
125901689: V-type H+-transporting ATPase subunit d [K02146]
atp6v0d1 (125901814): V-type H+-transporting ATPase subunit d [K02146]
atp6v1b2a (125903979): V-type H+-transporting ATPase subunit B [K02147]
atp6v1b2b (125905691): V-type H+-transporting ATPase subunit B [K02147]
atp6v1c1a (125893503): V-type H+-transporting ATPase subunit C [K02148]
atp6v1c2 (125901286): V-type H+-transporting ATPase subunit C [K02148]
atp6v1c1b (125905078): V-type H+-transporting ATPase subunit C [K02148]
atp6v1d (125897449): V-type H+-transporting ATPase subunit D [K02149]
atp6v1e1b (125882550): V-type H+-transporting ATPase subunit E [K02150]
atp6v1e1a (125887003): V-type H+-transporting ATPase subunit E [K02150]
atp6v1f (125883083): V-type H+-transporting ATPase subunit F [K02151]
atp6v1g1 (125906319): V-type H+-transporting ATPase subunit G [K02152]
atp6v0e2 (125886077): V-type H+-transporting ATPase subunit e [K02153]
atp6v0e1 (125894903): V-type H+-transporting ATPase subunit e [K02153]
atp6v0a1a (125879352): V-type H+-transporting ATPase subunit a [K02154]
atp6v0a1b (125880989): V-type H+-transporting ATPase subunit a [K02154]
atp6v0a2b (125889850): V-type H+-transporting ATPase subunit a [K02154]
tcirg1b (125894544): V-type H+-transporting ATPase subunit a [K02154]
atp6v0a2a (125906118): V-type H+-transporting ATPase subunit a [K02154]
atp6v0ca (125879856): V-type H+-transporting ATPase 16kDa proteolipid subunit [K02155]
atp6v0cb (125880521): V-type H+-transporting ATPase 16kDa proteolipid subunit [K02155]
atp6v0b (125902166): V-type H+-transporting ATPase 21kDa proteolipid subunit [K03661]
atp6ap1a (125891219): V-type H+-transporting ATPase S1 subunit [K03662]
125891846: V-type H+-transporting ATPase S1 subunit [K03662]
lamtor3 (125900998): ragulator complex protein LAMTOR3 [K04370]
clta (125885918): clathrin light chain A [K04644]
cltb (125894743): clathrin light chain B [K04645]
125888642: clathrin heavy chain [K04646]
cltcl1 (125889920): clathrin heavy chain [K04646]
cltca (125899053): clathrin heavy chain [K04646]
mcoln1b (125878777): mucolipin 1 [K04992]
mcoln1a (125886633): mucolipin 1 [K04992]
mcoln2 (125896078): mucolipin 2 [K04993]
mcoln3b (125895808): mucolipin 3 [K04994]
mcoln3a (125902277): mucolipin 3 [K04994]
clcn7 (125878774): chloride channel 7 [K05016]
tlr3 (125886062): toll-like receptor 3 [K05401]
tlr9 (125892461): toll-like receptor 7 [K05404]
tlr7 (125900269): toll-like receptor 7 [K05404]
abca2 (125890503): ATP-binding cassette, subfamily A (ABC1), member 2 [K05642]
abca5 (125880619): ATP-binding cassette, subfamily A (ABC1), member 5 [K05648]
abcb9 (125889999): ATP-binding cassette, subfamily B (MDR/TAP), member 9 [K05656]
pla2g15 (125887087): group XV phospholipase A2 [K06129; EC 3.1.1.5]
125880577: CD63 antigen [K06497]
cd63 (125891531): CD63 antigen [K06497]
125883326: CD68 antigen [K06501]
lamp2 (125895023): lysosomal-associated membrane protein 1/2 [K06528]
lamp1b (125899904): lysosomal-associated membrane protein 1/2 [K06528]
lamp1a (125901648): lysosomal-associated membrane protein 1/2 [K06528]
cd164 (125896711): CD164 antigen [K06546]
lamp3 (125896025): lysosomal-associated membrane protein 3 [K06562]
igf2r (125896633): insulin-like growth factor 2 receptor [K06564]
mtor (125891637): serine/threonine-protein kinase mTOR isoform X1 [K07203; EC 2.7.11.1]
rptor (125885745): regulatory-associated protein of mTOR isoform X1 [K07204]
si:dkey-13a21.4 (125889746): Ras-related protein Rab-7A [K07897; EC 3.6.5.2]
125893334: Ras-related protein Rab-7A [K07897; EC 3.6.5.2]
rab7a (125897876): Ras-related protein Rab-7A [K07897; EC 3.6.5.2]
slc2a6 (125878778): MFS transporter, SP family, solute carrier family 2 (facilitated glucose transporter), member 6 [K08144]
gnptab (125882938): UDP-N-acetylglucosamine-lysosomal-enzyme [K08239; EC 2.7.8.17]
mlst8 (125880274): target of rapamycin complex subunit LST8 [K08266]
bloc1s4 (125905257): biogenesis of lysosome-related organelles complex 1 subunit 4 [K08366]
stx17 (125893665): syntaxin 17 [K08491]
snap29 (125889934): synaptosomal-associated protein 29 [K08509]
si:ch73-234b20.5 (125878704): vesicle-associated membrane protein 8 [K08512]
vamp8 (125889813): vesicle-associated membrane protein 8 [K08512]
vamp7 (125894502): vesicle-associated membrane protein 7 [K08515]
ctsz (125888752): cathepsin Z [K08568; EC 3.4.18.1]
125894748: cathepsin X [K08568; EC 3.4.18.1]
125902617: cathepsin X [K08568; EC 3.4.18.1]
tfe3a (125891671): transcription factor E3a [K09105]
tfe3b (125891913): transcription factor E3b isoform X1 [K09105]
125891407: microphthalmia-associated transcription factor-like isoform X1 [K09455]
mitfa (125895535): melanocyte inducing transcription factor a [K09455]
gnptg (125880756): N-acetylglucosamine-1-phosphate transferase, gamma subunit [K10087]
m6pr (125893155): cation-dependent mannose-6-phosphate receptor [K10089]
125900270: toll-like receptor 8 [K10170]
hgsnat (125886622): heparan-alpha-glucosaminide N-acetyltransferase [K10532; EC 2.3.1.78]
si:dkey-192p21.6 (125903142): heparan-alpha-glucosaminide N-acetyltransferase [K10532; EC 2.3.1.78]
telo2 (125881054): telomere length regulation protein [K11137]
ap2a1 (125878804): AP-2 complex subunit alpha [K11824]
125880447: AP-2 complex subunit alpha [K11824]
ap2b1 (125898955): AP-2 complex subunit beta-1 [K11825]
ap2m1b (125888446): AP-2 complex subunit mu-1 [K11826]
125901910: AP-2 complex subunit mu-1 [K11826]
ap2s1 (125888219): AP-2 complex subunit sigma-1 [K11827]
entpd4 (125890566): ectonucleoside triphosphate diphosphohydrolase 4 isoform X1 [K12305; EC 3.6.1.6]
mfsd8 (125883381): MFS transporter, DHA1 family, ceroid-lipofuscinosis neuronal protein 7 [K12307]
mfsd8l1 (125896149): MFS transporter, DHA1 family, ceroid-lipofuscinosis neuronal protein 7 [K12307]
mfsd8l2 (125901934): MFS transporter, DHA1 family, ceroid-lipofuscinosis neuronal protein 7 [K12307]
glb1 (125884362): beta-galactosidase [K12309; EC 3.2.1.23]
ctbs (125895545): di-N-acetylchitobiase [K12310; EC 3.2.1.-]
man2b1 (125885990): lysosomal alpha-mannosidase [K12311; EC 3.2.1.24]
gaa (125880129): lysosomal alpha-glucosidase [K12316; EC 3.2.1.20]
gaa2 (125885787): lysosomal alpha-glucosidase [K12316; EC 3.2.1.20]
asah1b (125885453): acid ceramidase [K12348; EC 3.5.1.23]
smpd1 (125898234): sphingomyelin phosphodiesterase [K12350; EC 3.1.4.12]
cln6a (125880314): ceroid-lipofuscinosis neuronal protein 6 [K12359]
cln6b (125887622): ceroid-lipofuscinosis neuronal protein 6 [K12359]
cln8 (125901334): ceroid-lipofuscinosis neuronal protein 8 [K12360]
hexb (125878647): beta-hexosaminidase subunit beta isoform X1 [K12373; EC 3.2.1.52]
hexa (125887095): beta-hexosaminidase subunit alpha [K12373; EC 3.2.1.52]
sftpbb (125890766): surfactant protein Bb [K12382]
psap (125903258): saposin [K12382]
sftpba (125905613): saposin [K12382]
125894820: ganglioside GM2 activator [K12383]
gm2a (125895003): ganglioside GM2 activator [K12383]
scarb2a (125889730): lysosome membrane protein 2 [K12384]
scarb2c (125905905): lysosome membrane protein 2 [K12384]
scarb2b (125905921): lysosome membrane protein 2 [K12384]
npc1 (125902259): Niemann-Pick C1 protein [K12385]
ctns (125896115): cystinosin [K12386]
125893231: lysosomal-associated transmembrane protein [K12387]
laptm4a (125897158): lysosomal-associated transmembrane protein [K12387]
laptm4b (125905226): lysosomal-associated transmembrane protein [K12387]
si:dkey-159a18.1 (125883058): sortilin [K12388]
sort1b (125891201): sortilin [K12388]
125885355: battenin [K12389]
cln5 (125899396): ceroid-lipofuscinosis neuronal protein 5 [K12390]
ap1g1 (125898991): AP-1 complex subunit gamma-1 [K12391]
ap1g2 (125901769): AP-1 complex subunit gamma-1 [K12391]
ap1b1 (125890168): AP-1 complex subunit beta-1 [K12392]
ap1m2 (125886231): AP-1 complex subunit mu [K12393]
ap1m3 (125895400): AP-1 complex subunit mu [K12393]
ap1m1 (125902520): AP-1 complex subunit mu [K12393]
ap1s1 (125884118): AP-1 complex subunit sigma 1/2 [K12394]
125896193: AP-1 complex subunit sigma 1/2 [K12394]
125901276: AP-1 complex subunit sigma 1/2 [K12394]
ap1s3b (125902375): AP-1 complex subunit sigma 1/2 [K12394]
ap1s3a (125889196): AP-1 complex subunit sigma-3 [K12395]
ap3d1 (125895477): AP-3 complex subunit delta [K12396]
125887739: AP-3 complex subunit beta [K12397]
ap3b1a (125905750): AP-3 complex subunit beta [K12397]
ap3m2 (125890572): AP-3 complex subunit mu [K12398]
ap3m1 (125903762): AP-3 complex subunit mu [K12398]
ap3s2 (125878875): AP-3 complex subunit sigma [K12399]
ap3s1 (125890493): AP-3 complex subunit sigma [K12399]
ap4e1 (125886846): AP-4 complex subunit epsilon-1 [K12400]
ap4b1 (125891330): AP-4 complex subunit beta-1 [K12401]
ap4m1 (125898758): AP-4 complex subunit mu-1 [K12402]
ap4s1 (125900345): AP-4 complex subunit sigma-1 [K12403]
125886089: ADP-ribosylation factor-binding protein GGA3-like [K12404]
ctsa (125889223): cathepsin A (carboxypeptidase C) [K13289; EC 3.4.16.5]
si:ch211-122f10.4 (125901626): cathepsin A (carboxypeptidase C) [K13289; EC 3.4.16.5]
125901128: Niemann-Pick C2 protein [K13443]
sumf1 (125898065): formylglycine-generating enzyme [K13444; EC 1.8.3.7]
tpcn2 (125879677): two pore calcium channel protein 2 [K14077]
slc36a1 (125894088): solute carrier family 36 (proton-coupled amino acid transporter) [K14209]
acp5a (125885558): tartrate-resistant acid phosphatase type 5 [K14379; EC 3.1.3.2]
acp2 (125885044): lysosomal acid phosphatase [K14410; EC 3.1.3.2]
slc15a4 (125889816): solute carrier family 15 (peptide/histidine transporter), member 3/4 [K14638]
slc38a9 (125905815): solute carrier family 38 (sodium-coupled neutral amino acid transporter), member 9 [K14995]
125886369: equilibrative nucleoside transporter 2-like [K15014]
tfeb (125891150): transcription factor EB isoform X1 [K15590]
akt1s1 (125880066): proline-rich AKT1 substrate 1 [K16184]
rraga (125898709): Ras-related GTP-binding protein A/B [K16185]
rragca (125892985): Ras-related GTP-binding protein C/D [K16186]
rragd (125900969): Ras-related GTP-binding protein C/D [K16186]
rragcb (125904238): Ras-related GTP-binding protein C/D [K16186]
lamtor5 (125892242): ragulator complex protein LAMTOR5 [K16344]
bloc1s2 (125895965): biogenesis of lysosome-related organelles complex 1 subunit 2 [K16750]
tpcn1 (125889975): two pore calcium channel protein 1 [K16896]
vps26a (125882070): vacuolar protein sorting-associated protein 26A/B [K18466]
vps26b (125889415): vacuolar protein sorting-associated protein 26A/B [K18466]
vps26bl (125898004): vacuolar protein sorting-associated protein 26A/B [K18466]
vps29 (125900542): vacuolar protein sorting-associated protein 29 [K18467]
vps35 (125902697): vacuolar protein sorting-associated protein 35 [K18468]
ap5b1 (125885397): AP-5 complex subunit beta-1 [K19022]
ap5s1 (125900883): AP-5 complex subunit sigma-1 [K19024]
ap5z1 (125879067): AP-5 complex subunit zeta-1 [K19025]
spg11 (125888080): spatacsin [K19026]
zfyve26 (125901328): zinc finger FYVE domain-containing protein 26 [K19027]
125879668: cell death-inducing p53-target protein 1-like [K19363]
si:dkeyp-75b4.8 (125885739): lipopolysaccharide-induced tumor necrosis factor-alpha factor [K19363]
vps13a (125891012): vacuolar protein sorting-associated protein 13A/C [K19525]
vps13c (125900038): vacuolar protein sorting-associated protein 13A/C [K19525]
snapin (125904471): SNARE-associated protein Snapin [K20002]
125891392: oxysterol-binding protein-related protein 2-like [K20174]
vps11 (125898593): vacuolar protein sorting-associated protein 11 [K20179]
vps16 (125885102): vacuolar protein sorting-associated protein 16 [K20180]
vps18 (125897267): vacuolar protein sorting-associated protein 18 [K20181]
vps33a (125890984): vacuolar protein sorting-associated protein 33A [K20182]
vps39 (125901173): Vam6/Vps39-like protein vacuolar protein sorting-associated protein 39 [K20183]
vps41 (125881694): vacuolar protein sorting-associated protein 41 [K20184]
bloc1s1 (125895908): biogenesis of lysosome-related organelles complex 1 subunit 1 [K20185]
bloc1s5 (125881565): biogenesis of lysosome-related organelles complex 1 subunit 5 [K20187]
bloc1s6 (125880391): biogenesis of lysosome-related organelles complex 1 subunit 6 [K20188]
dtnbp1a (125892871): dysbindin [K20189]
dtnbp1b (125905259): dysbindin [K20189]
lamtor1 (125889373): ragulator complex protein LAMTOR1 [K20397]
lamtor2 (125892711): ragulator complex protein LAMTOR2 [K20398]
lamtor4 (125883084): ragulator complex protein LAMTOR4 [K20399]
si:dkeyp-97e7.9 (125889667): DEP domain-containing mTOR-interacting protein [K20402]
deptor (125892990): DEP domain-containing mTOR-interacting protein [K20402]
tti1 (125891557): TELO2-interacting protein 1 [K20403]
125878915: oxysterol-binding protein-related protein 3/6/7 [K20463]
osbpl7 (125880607): oxysterol-binding protein-related protein 3/6/7 [K20463]
osbpl3b (125893487): oxysterol-binding protein-related protein 3/6/7 [K20463]
osbpl6 (125899686): oxysterol-binding protein-related protein 3/6/7 [K20463]
125905405: oxysterol-binding protein-related protein 3/6/7 [K20463]
osbpl5 (125887331): oxysterol-binding protein-related protein 5 [K20464]
kxd1 (125888072): KxDL motif-containing protein 1 [K20818]
borcs5 (125887889): BLOC-1 related complex subunit 5 [K20819]
borcs6 (125891125): BLOC-1 related complex subunit 6 [K20820]
borcs7 (125904029): BLOC-1 related complex subunit 7 [K20821]
borcs8 (125896354): BLOC-1 related complex subunit 8 [K20822]
fig4a (125896650): phosphatidylinositol 3,5-bisphosphate 5-phosphatase [K22913; EC 3.1.3.-]
plekhm1 (125880749): pleckstrin homology domain-containing family M member 1 [K23282]
ostm1 (125897329): osteopetrosis-associated transmembrane protein 1 (chloride channel 7 beta subunit) [K23863]
125890842: rabconnectin-3a [K24155]
dmxl2 (125904047): rabconnectin-3a [K24155]
rogdi (125878865): protein rogdi [K24628]
125905548: rabconnectin-3b [K24738]
tmem175 (125890091): TMEM175 potassium channel family protein [K24915]
ncoa7b (125897180): nuclear receptor coactivator 7 [K25442]
si:ch211-15d5.11 (125900556): nuclear receptor coactivator 7 [K25442]
lyset (125896861): lysosomal enzyme trafficking factor [K26747]
gpr155a (125899637): lysosomal cholesterol signaling protein [K28455]
125903617: lysosomal cholesterol signaling protein [K28455]

The pathway described above: Lysosome - Epinephelus fuscoguttatus (brown-marbled grouper)
KEGG pathway efo04142
Class: Cellular Processes > Transport and catabolism
